Pathway: Butanoate metabolism - Chryseobacterium shandongense
KEGG pathway csha00650
Organism: Chryseobacterium shandongense (Prokaryotes > Bacteria > Bacteroidota > Chryseobacterium)
Derived from the reference map by orthology, which does not show that the pathway is active here.
Class: Metabolism > Carbohydrate metabolism

## Ketone body biosynthesis, acetyl-CoA => acetoacetate/3-hydroxybutyrate/acetone (module M00088, partly present)
Step 1: Acetyl-CoA <=> Acetoacetyl-CoA. 2 Acetyl-CoA <=> CoA + Acetoacetyl-CoA (R00238, EC 2.3.1.9). Catalysed by acetyl-CoA C-acetyltransferase: EG350_09565, EG350_18985.
Step 2: Acetoacetyl-CoA + Acetyl-CoA => (S)-3-Hydroxy-3-methylglutaryl-CoA. (S)-3-Hydroxy-3-methylglutaryl-CoA + CoA <=> Acetyl-CoA + H2O + Acetoacetyl-CoA (R01978, EC 2.3.3.10). Catalysed by hydroxymethylglutaryl-CoA synthase: EG350_14635.
Step 3: (S)-3-Hydroxy-3-methylglutaryl-CoA => Acetoacetate + Acetyl-CoA. (S)-3-Hydroxy-3-methylglutaryl-CoA <=> Acetyl-CoA + Acetoacetate (R01360, EC 4.1.3.4). Catalysed by hydroxymethylglutaryl-CoA lyase: EG350_00550.
Step 4: Acetoacetate <=> (R)-3-Hydroxybutanoate. Reaction R01361. No gene is listed for this step.
Step 5: From the product of step 3: Acetoacetate => Acetone. Reaction R01366. No gene is listed for this step.

## Further reactions
* Succinate semialdehyde => Succinate. Succinate semialdehyde + NAD+ + H2O <=> Succinate + NADH + H+ (R00713, EC 1.2.1.16). Catalysed by succinate-semialdehyde dehydrogenase / glutarate-semialdehyde dehydrogenase: EG350_02430.
* Succinate semialdehyde => Succinate. Succinate semialdehyde + NADP+ + H2O <=> Succinate + NADPH + H+ (R00714, EC 1.2.1.16, 1.2.1.79). Catalysed by succinate-semialdehyde dehydrogenase / glutarate-semialdehyde dehydrogenase: EG350_02430.
* Succinate <=> Fumarate. Quinone + Succinate <=> Hydroquinone + Fumarate (R02164, EC 1.3.5.1). Catalysed by succinate dehydrogenase flavoprotein subunit: EG350_02365; succinate dehydrogenase iron-sulfur subunit: EG350_02370, EG350_10830; succinate dehydrogenase cytochrome b subunit: EG350_02360.
* Crotonoyl-CoA <=> (S)-3-Hydroxybutanoyl-CoA. (S)-3-Hydroxybutanoyl-CoA <=> Crotonoyl-CoA + H2O (R03026, EC 4.2.1.150). Catalysed by short-chain-enoyl-CoA hydratase: EG350_01440.
* (S)-3-Hydroxybutanoyl-CoA <=> Acetoacetyl-CoA. (S)-3-Hydroxybutanoyl-CoA + NAD+ <=> Acetoacetyl-CoA + NADH + H+ (R01975, EC 1.1.1.35). Catalysed by 3-hydroxyacyl-CoA dehydrogenase: EG350_10520.
* (S)-3-Hydroxybutanoyl-CoA <=> Acetoacetyl-CoA. (S)-3-Hydroxybutanoyl-CoA + NADP+ <=> Acetoacetyl-CoA + NADPH + H+ (R01976, EC 1.1.1.157). Catalysed by 3-hydroxybutyryl-CoA dehydrogenase: EG350_08410, EG350_17525.

## Other genes on the map
* EG350_08455: CoA transferase subunit
* EG350_08465: CoA transferase subunit
